Organism: Azomonas agilis. Proteins placed by automatic annotation (unreviewed entries).

Member: glycerol-3-phosphate dehydrogenase [NAD(P)(+)] (EC 1.1.1.94); glycerol-3-phosphate dehydrogenase (NAD(+)) (EC 1.1.1.8). Genes: gpsA (LX59_00967, A0A562IYP9)
  sn-glycerol 3-phosphate + NAD(+) = dihydroxyacetone phosphate + NADH + H(+) [RHEA:11092]
  sn-glycerol 3-phosphate + NADP(+) = dihydroxyacetone phosphate + NADPH + H(+) [RHEA:11096]

Pathway: glycerophospholipid metabolism (membrane lipid metabolism) in Azomonas agilis.
